Organism: Eucalyptus grandis
Source: MapMan bin assignment (PLAZA 5.0)

Genes assigned to this bin (1):
- LOC104433425 (26S proteasome non-ATPase regulatory subunit 11 homolog)

MapMan bin: Protein homeostasis > ubiquitin-proteasome system > 26S proteasome > 19S regulatory particle > non-ATPase components > regulatory component RPN6
Identifier: 19.2.5.2.2.5
Parent bin: Protein homeostasis > ubiquitin-proteasome system > 26S proteasome > 19S regulatory particle > non-ATPase components
